Path2Models BMID000000141277: Biotin metabolism
Organism: Culex quinquefasciatus
4 reactions and 2 genes.
The model assigns no subsystems; reactions are grouped by the KEGG pathway of their KEGG reaction, so a group may be only a fragment of its pathway. Arrows are two-way because the pipeline did not curate directions.

1. biotin:CoA ligase (AMP-forming) (MNXR934_i), EC 6.2.1.11, 6.3.4.10, 6.3.4.11, 6.3.4.15, 6.3.4.9
   H(+) + ATP + biotin ⇌ diphosphate(3-) + biotinyl-5'-AMP  (intracellular)
   Genes: CpipJ_CPIJ007072

2. Biotinyl-5'-AMP:apo-[carboxylase] ligase (AMP-forming) (MNXR48741_i), EC 6.3.4.10, 6.3.4.11, 6.3.4.15, 6.3.4.9
   H(+) + AMP + Holo-[carboxylase] ⇌ biotinyl-5'-AMP + Apo-[carboxylase]  (intracellular)
   Genes: CpipJ_CPIJ007072

3. glutaryl-[acp]-methyl-ester:malonyl-[acyl-carrier protein] C-acyltransferase (decarboxylating) (MNXR61371_i), EC 2.3.1.179, 2.3.1.41
   CO(2) + holo-[acyl-carrier protein] + 3-Ketopimeloyl-[acp] methyl ester ⇌ carboxyacetyl-[acyl-carrier protein] + Glutaryl-[acp] methyl ester  (intracellular)
   Genes: CpipJ_CPIJ004308

4. malonyl-[acyl-carrier protein]-methyl-ester:malonyl-[acyl-carrier protein] C-acyltransferase (MNXR61367_i), EC 2.3.1.179, 2.3.1.41
   CO(2) + holo-[acyl-carrier protein] + 3-Ketoglutaryl-[acp] methyl ester ⇌ carboxyacetyl-[acyl-carrier protein] + Malonyl-[acp] methyl ester  (intracellular)
   Genes: CpipJ_CPIJ004308